Carbohydrate-active enzymes of one genome, by CAZy family (locus or protein name [GenBank protein]).
Glycoside Hydrolases (GH) in 13 proteins; GlycosylTransferases (GT) in 45 proteins; Carbohydrate Esterases (CE) in 7 proteins; Carbohydrate-Binding Modules (CBM) in 19 proteins

GH3 (2): CKF48_20215 [ASV69434.1]; CKF48_23395 [ASV70227.1]
GH13 (2): CKF48_02300 [ASV66267.1]; CKF48_11600 [ASV67897.1]
GH23 (2): CKF48_22965 [ASV70261.1]; CKF48_02035 [ASV66214.1]
GH73 (2): CKF48_13460 [ASV68243.1]; CKF48_05985 [ASV66915.1]
GH73+CBM50+CBM50 (1): CKF48_08355 [ASV67332.1]
GHnc (1): CKF48_15250 [ASV68542.1]
GT2 (9): CKF48_15230 [ASV68538.1]; CKF48_15285 [ASV68548.1]; CKF48_22455 [ASV69827.1]; CKF48_07070 [ASV67114.1]; CKF48_15175 [ASV68529.1]; CKF48_15185 [ASV68531.1]; CKF48_08445 [ASV67350.1]; CKF48_22465 [ASV69829.1]; CKF48_16140 [ASV68680.1]
GT2+GT2 (2): CKF48_09015 [ASV67457.1]; CKF48_09010 [ASV67456.1]
GT4 (15): CKF48_13480 [ASV68247.1]; CKF48_03625 [ASV66489.1]; CKF48_15245 [ASV68541.1]; CKF48_15225 [ASV68537.1]; CKF48_22490 [ASV69834.1]; CKF48_15170 [ASV68528.1]; CKF48_17880 [ASV69002.1]; CKF48_15240 [ASV68540.1]; CKF48_22460 [ASV69828.1]; CKF48_22480 [ASV69832.1]; CKF48_22440 [ASV69824.1]; CKF48_19040 (BshA) [ASV69217.1]; CKF48_15180 [ASV68530.1]; CKF48_03620 [ASV66488.1]; CKF48_13405 [ASV68232.1]
GT5 (1): CKF48_15525 [ASV68568.1]
GT26 (1): CKF48_13475 [ASV68246.1]
GT28 (2): CKF48_20800 [ASV70116.1]; CKF48_01070 (MurG) [ASV66039.1]
GT32 (1): CKF48_15220 [ASV70055.1]
GT35 (1): CKF48_15530 [ASV68569.1]
GT51 (4): CKF48_12045 [ASV67977.1]; CKF48_16125 [ASV68677.1]; CKF48_19115 [ASV69232.1]; CKF48_02830 [ASV66364.1]
GT107 (3): CKF48_13340 [ASV70033.1]; CKF48_13345 [ASV68222.1]; CKF48_13390 [ASV68229.1]
GT119 (4): CKF48_14500 [ASV68407.1]; CKF48_08065 [ASV67277.1]; CKF48_01075 [ASV66040.1]; CKF48_01310 [ASV66082.1]
GT122 (1): CKF48_15190 [ASV68532.1]
GTnc+GTnc (1): CKF48_08465 [ASV67354.1]
CE4 (5): CKF48_17295 [ASV68892.1]; CKF48_09305 (PdaB) [ASV67502.1]; CKF48_03665 (PdaA) [ASV66497.1]; CKF48_05895 [ASV66898.1]; CKF48_00365 [ASV65909.1]
CE9 (1): CKF48_13795 (NagA) [ASV68303.1]
CE14 (1): CKF48_19035 (Bshb1) [ASV69216.1]
CBM48+GH13 (1): CKF48_15510 (GlgB) [ASV68565.1]
CBM50 (9): CKF48_18760 [ASV69164.1]; CKF48_10995 [ASV67786.1]; CKF48_09675 [ASV67565.1]; CKF48_16885 (SpoviD) [ASV68815.1]; CKF48_17080 [ASV68854.1]; CKF48_21080 [ASV69581.1]; CKF48_18720 [ASV69157.1]; CKF48_12985 [ASV68154.1]; CKF48_01750 [ASV66162.1]
CBM50+CBM50 (3): CKF48_17930 [ASV69011.1]; CKF48_12390 [ASV68043.1]; CKF48_21180 [ASV69599.1]
CBM50+CBM50+CBM50 (2): CKF48_12585 [ASV68082.1]; CKF48_22595 [ASV69853.1]
CBM50+CBM50+GH18 (1): CKF48_10740 [ASV67746.1]
CBM68+CBM48+GH13 (1): CKF48_15920 (PulA) [ASV68640.1]

The entry described above is Cytobacillus kochii BDGP4.